1-deoxy-D-xylulose 5-phosphate biosynthesis in Anabaenopsis circularis NIES-21

Class: Metabolic intermediate biosynthesis. Proteins placed by automatic annotation (unreviewed entries).

Sub-pathway: 1-deoxy-D-xylulose 5-phosphate from D-glyceraldehyde 3-phosphate and pyruvate
Step 1 of 1: 1-deoxy-D-xylulose-5-phosphate synthase (EC 2.2.1.7). Genes: dxs (NIES21_19070, A0A1Z4GF11)
  D-glyceraldehyde 3-phosphate + pyruvate + H(+) = 1-deoxy-D-xylulose 5-phosphate + CO2 [RHEA:12605]
